Regulon: Medtr1g090723 targets
Species: Medicago truncatula
Database: PlantRegMap
Method: promoter scan with the factor's binding motif, no further support

Genes with the motif in their promoter (874):
Medtr0003s0090, Medtr0005s0230, Medtr0008s0060, Medtr0009s0150, Medtr0015s0120, Medtr0018s0290, Medtr0020s0020, Medtr0021s0130, Medtr0021s0190, Medtr0021s0200, Medtr0021s0270, Medtr0024s0110, Medtr0025s0060, Medtr0028s0290, Medtr0039s0180, Medtr0042s0100, Medtr0043s0030, Medtr0043s0040, Medtr0043s0060, Medtr0045s0160, Medtr0050s0050, Medtr0052s0130, Medtr0052s0160, Medtr0054s0100, Medtr0055s0040,
Medtr0055s0110, Medtr0113s0060, Medtr0128s0030, Medtr0134s0080, Medtr0173s0020, Medtr0182s0050, Medtr0211s0080, Medtr0264s0030, Medtr0290s0070, Medtr0302s0030, Medtr0314s0030, Medtr0337s0060, Medtr0343s0040, Medtr0353s0010, Medtr0365s0010, Medtr0499s0020, Medtr0512s0010, Medtr0653s0030, Medtr0656s0010, Medtr0666s0020, Medtr0885s0010, Medtr0943s0010, Medtr0980s0010, Medtr0988s0010, Medtr1009s0010,
Medtr1040s0010, Medtr1045s0010, Medtr1045s0020, Medtr1183s0010, Medtr1224s0010, Medtr1229s0010, Medtr1273s0010, Medtr1304s0010, Medtr1307s0010, Medtr1352s0010, Medtr1471s0010, Medtr1489s0010, Medtr1516s0010, Medtr1721s0010, Medtr1728s0010, Medtr1735s0010, Medtr1987s0010, Medtr1988s0010, Medtr1g006695, Medtr1g007030, Medtr1g007060, Medtr1g008030, Medtr1g015710, Medtr1g015940, Medtr1g017400,
Medtr1g018600, Medtr1g018765, Medtr1g019000, Medtr1g019625, Medtr1g019870, Medtr1g022200, Medtr1g025050, Medtr1g025060, Medtr1g026770, Medtr1g026950, Medtr1g027670, Medtr1g027950, Medtr1g028300, Medtr1g028950, Medtr1g029390, Medtr1g030290, Medtr1g032620, Medtr1g032940, Medtr1g033110, Medtr1g033970, Medtr1g034960, Medtr1g037030, Medtr1g037410, Medtr1g040040, Medtr1g045505,
Medtr1g046290, Medtr1g046950, Medtr1g047930, Medtr1g047990, Medtr1g051065, Medtr1g051365, Medtr1g051765, Medtr1g052415, Medtr1g053790, Medtr1g055045, Medtr1g055160, Medtr1g056470, Medtr1g056560, Medtr1g057770, Medtr1g058980, Medtr1g059670, Medtr1g061900, Medtr1g067660, Medtr1g069575, Medtr1g069640, Medtr1g070100, Medtr1g070415, Medtr1g072160, Medtr1g072865, Medtr1g073600,
Medtr1g074060, Medtr1g075370, Medtr1g077020, Medtr1g077570, Medtr1g078180, Medtr1g078330, Medtr1g080420, Medtr1g080750, Medtr1g080760, Medtr1g080800, Medtr1g081030, Medtr1g082540, Medtr1g083060, Medtr1g085450, Medtr1g086050, Medtr1g086300, Medtr1g087060, Medtr1g087300, Medtr1g088460, Medtr1g090350, Medtr1g090520, Medtr1g090657, Medtr1g092670, Medtr1g093110, Medtr1g094045,
Medtr1g094845, Medtr1g096260, Medtr1g097440, Medtr1g098250, Medtr1g098700, Medtr1g099090, Medtr1g099210, Medtr1g100240, Medtr1g100613, Medtr1g103820, Medtr1g105870, Medtr1g106210, Medtr1g107265, Medtr1g108590, Medtr1g108920, Medtr1g111150, Medtr1g111330, Medtr1g111720, Medtr1g112300, Medtr1g112370, Medtr1g112430, Medtr1g112740, Medtr1g113980, Medtr1g114250, Medtr1g115440,
Medtr2040s0010, Medtr2048s0010, Medtr2064s0010, Medtr2091s0010, Medtr2095s0010, Medtr2g005455, Medtr2g005590, Medtr2g006360, Medtr2g006770, Medtr2g007250, Medtr2g009960, Medtr2g010120, Medtr2g010690, Medtr2g011640, Medtr2g012640, Medtr2g012740, Medtr2g012990, Medtr2g017915, Medtr2g018015, Medtr2g020380, Medtr2g020810, Medtr2g021200, Medtr2g024240, Medtr2g025710, Medtr2g027140,
Medtr2g029750, Medtr2g030260, Medtr2g030530, Medtr2g032880, Medtr2g034260, Medtr2g034295, Medtr2g034810, Medtr2g035210, Medtr2g036870, Medtr2g037320, Medtr2g037815, Medtr2g037855, Medtr2g038800, Medtr2g039760, Medtr2g039930, Medtr2g040320, Medtr2g041990, Medtr2g045630, Medtr2g046150, Medtr2g046750, Medtr2g047892, Medtr2g048580, Medtr2g050080, Medtr2g050120, Medtr2g055490,
Medtr2g058430, Medtr2g060555, Medtr2g060820, Medtr2g064335, Medtr2g064370, Medtr2g064700, Medtr2g064890, Medtr2g067640, Medtr2g068760, Medtr2g072010, Medtr2g073240, Medtr2g074830, Medtr2g075450, Medtr2g075470, Medtr2g076690, Medtr2g076710, Medtr2g076860, Medtr2g078580, Medtr2g078640, Medtr2g079770, Medtr2g084340, Medtr2g087445, Medtr2g088040, Medtr2g088100, Medtr2g089955,
Medtr2g090140, Medtr2g090515, Medtr2g090685, Medtr2g090690, Medtr2g090980, Medtr2g093060, Medtr2g094150, Medtr2g094960, Medtr2g095290, Medtr2g096850, Medtr2g097220, Medtr2g097310, Medtr2g099400, Medtr2g100150, Medtr2g101480, Medtr2g101740, Medtr2g103110, Medtr2g105040, Medtr2g105780, Medtr2g450210, Medtr2g450510, Medtr2g451430, Medtr3g007960, Medtr3g008180, Medtr3g008840,
Medtr3g009050, Medtr3g010420, Medtr3g011350, Medtr3g011370, Medtr3g011390, Medtr3g011930, Medtr3g012270, Medtr3g013680, Medtr3g014820, Medtr3g015610, Medtr3g021180, Medtr3g021350, Medtr3g026085, Medtr3g026170, Medtr3g026360, Medtr3g028570, Medtr3g028590, Medtr3g031670, Medtr3g032660, Medtr3g032700, Medtr3g032780, Medtr3g034660, Medtr3g040410, Medtr3g040450, Medtr3g041640,
Medtr3g041730, Medtr3g044803, Medtr3g045050, Medtr3g045460, Medtr3g048607, Medtr3g048960, Medtr3g050170, Medtr3g051170, Medtr3g051460, Medtr3g052340, Medtr3g052970, Medtr3g055420, Medtr3g061450, Medtr3g062180, Medtr3g063310, Medtr3g063490, Medtr3g064660, Medtr3g069410, Medtr3g071070, Medtr3g073460, Medtr3g073470, Medtr3g074670, Medtr3g078380, Medtr3g079310, Medtr3g080170,
Medtr3g080280, Medtr3g082500, Medtr3g083450, Medtr3g083660, Medtr3g084140, Medtr3g084530, Medtr3g084540, Medtr3g084640, Medtr3g085710, Medtr3g085720, Medtr3g087090, Medtr3g087800, Medtr3g088650, Medtr3g089070, Medtr3g089940, Medtr3g090830, Medtr3g091040, Medtr3g091700, Medtr3g092200, Medtr3g092580, Medtr3g092600, Medtr3g093335, Medtr3g093490, Medtr3g093670, Medtr3g095910,
Medtr3g095920, Medtr3g096650, Medtr3g098210, Medtr3g098220, Medtr3g098730, Medtr3g098760, Medtr3g099200, Medtr3g101030, Medtr3g102040, Medtr3g103160, Medtr3g104020, Medtr3g107360, Medtr3g107610, Medtr3g108240, Medtr3g108740, Medtr3g108860, Medtr3g109210, Medtr3g110880, Medtr3g112200, Medtr3g113910, Medtr3g114440, Medtr3g115290, Medtr3g116240, Medtr3g408370, Medtr3g434860,
Medtr3g435530, Medtr3g435760, Medtr3g437400, Medtr3g448430, Medtr3g450690, Medtr3g451170, Medtr3g452270, Medtr3g452330, Medtr3g463360, Medtr3g464980, Medtr3g466190, Medtr3g466870, Medtr3g467070, Medtr4g005140, Medtr4g007540, Medtr4g009950, Medtr4g009980, Medtr4g013040, Medtr4g014130, Medtr4g014480, Medtr4g014850, Medtr4g015450, Medtr4g016855, Medtr4g017410, Medtr4g017520,
Medtr4g018770, Medtr4g019120, Medtr4g020700, Medtr4g022330, Medtr4g023120, Medtr4g026980, Medtr4g027430, Medtr4g028790, Medtr4g030170, Medtr4g032190, Medtr4g033295, Medtr4g035290, Medtr4g036275, Medtr4g045927, Medtr4g046877, Medtr4g050170, Medtr4g050420, Medtr4g050790, Medtr4g050910, Medtr4g052330, Medtr4g052950, Medtr4g052980, Medtr4g055910, Medtr4g055920, Medtr4g056010,
Medtr4g056070, Medtr4g056980, Medtr4g059390, Medtr4g061120, Medtr4g061340, Medtr4g062330, Medtr4g062340, Medtr4g063570, Medtr4g064760, Medtr4g065003, Medtr4g065810, Medtr4g068420, Medtr4g068520, Medtr4g070400, Medtr4g073020, Medtr4g073480, Medtr4g073520, Medtr4g074000, Medtr4g076030, Medtr4g077300, Medtr4g077800, Medtr4g077930, Medtr4g078150, Medtr4g082330, Medtr4g082335,
Medtr4g082920, Medtr4g087240, Medtr4g087400, Medtr4g087955, Medtr4g088060, Medtr4g088405, Medtr4g089040, Medtr4g090610, Medtr4g091020, Medtr4g091055, Medtr4g091990, Medtr4g092010, Medtr4g092670, Medtr4g092760, Medtr4g093160, Medtr4g093770, Medtr4g093860, Medtr4g094325, Medtr4g094370, Medtr4g094508, Medtr4g094535, Medtr4g094922, Medtr4g095075, Medtr4g095740, Medtr4g096930,
Medtr4g097470, Medtr4g097670, Medtr4g098590, Medtr4g100480, Medtr4g100570, Medtr4g101780, Medtr4g101870, Medtr4g103680, Medtr4g103810, Medtr4g104070, Medtr4g104550, Medtr4g105010, Medtr4g106710, Medtr4g106720, Medtr4g108870, Medtr4g108970, Medtr4g109580, Medtr4g109590, Medtr4g114647, Medtr4g115340, Medtr4g115610, Medtr4g117670, Medtr4g117880, Medtr4g117940, Medtr4g117980,
Medtr4g118020, Medtr4g119820, Medtr4g120300, Medtr4g121555, Medtr4g123583, Medtr4g127780, Medtr4g129200, Medtr4g132000, Medtr4g132910, Medtr4g134090, Medtr5g004970, Medtr5g004990, Medtr5g005560, Medtr5g006120, Medtr5g006710, Medtr5g006750, Medtr5g006960, Medtr5g007390, Medtr5g007460, Medtr5g010770, Medtr5g012210, Medtr5g012290, Medtr5g012590, Medtr5g012660, Medtr5g013740,
Medtr5g015280, Medtr5g015700, Medtr5g016530, Medtr5g016540, Medtr5g016560, Medtr5g019680, Medtr5g020710, Medtr5g022050, Medtr5g023050, Medtr5g023110, Medtr5g026860, Medtr5g028780, Medtr5g029090, Medtr5g029710, Medtr5g030570, Medtr5g031890, Medtr5g031900, Medtr5g032510, Medtr5g032760, Medtr5g033030, Medtr5g033780, Medtr5g034435, Medtr5g035580, Medtr5g038070, Medtr5g038225,
Medtr5g041305, Medtr5g041610, Medtr5g043320, Medtr5g044260, Medtr5g046260, Medtr5g048290, Medtr5g049180, Medtr5g049620, Medtr5g049820, Medtr5g059100, Medtr5g059280, Medtr5g059445, Medtr5g059910, Medtr5g062365, Medtr5g064030, Medtr5g064610, Medtr5g067530, Medtr5g068260, Medtr5g069010, Medtr5g069205, Medtr5g070250, Medtr5g070500, Medtr5g071270, Medtr5g071945, Medtr5g074180,
Medtr5g075960, Medtr5g077340, Medtr5g079315, Medtr5g080545, Medtr5g081480, Medtr5g082770, Medtr5g082860, Medtr5g083620, Medtr5g087630, Medtr5g087635, Medtr5g089280, Medtr5g090215, Medtr5g090590, Medtr5g090870, Medtr5g091230, Medtr5g093030, Medtr5g093880, Medtr5g093940, Medtr5g094560, Medtr5g096650, Medtr5g097450, Medtr5g097550, Medtr5g097710, Medtr5g097730, Medtr5g098530,
Medtr5g099290, Medtr6g004250, Medtr6g004540, Medtr6g005610, Medtr6g011160, Medtr6g015785, Medtr6g016260, Medtr6g016350, Medtr6g016470, Medtr6g016900, Medtr6g018940, Medtr6g022660, Medtr6g023910, Medtr6g027470, Medtr6g032800, Medtr6g033330, Medtr6g033355, Medtr6g033435, Medtr6g034130, Medtr6g034160, Medtr6g034945, Medtr6g035265, Medtr6g037440, Medtr6g038630, Medtr6g039100,
Medtr6g039440, Medtr6g040070, Medtr6g043450, Medtr6g045203, Medtr6g046230, Medtr6g048040, Medtr6g048050, Medtr6g048310, Medtr6g048490, Medtr6g055070, Medtr6g059820, Medtr6g059870, Medtr6g061630, Medtr6g061660, Medtr6g068790, Medtr6g069510, Medtr6g071935, Medtr6g072023, Medtr6g072310, Medtr6g072760, Medtr6g074090, Medtr6g075640, Medtr6g078260, Medtr6g078430, Medtr6g080710,
Medtr6g082340, Medtr6g084060, Medtr6g084140, Medtr6g084790, Medtr6g086070, Medtr6g086320, Medtr6g088020, Medtr6g088415, Medtr6g091910, Medtr6g092225, Medtr6g093070, Medtr6g463300, Medtr6g465420, Medtr6g465430, Medtr6g465600, Medtr6g477730, Medtr7g007010, Medtr7g007630, Medtr7g009230, Medtr7g009250, Medtr7g010000, Medtr7g010750, Medtr7g011695, Medtr7g016080, Medtr7g016352,
Medtr7g017690, Medtr7g018310, Medtr7g018320, Medtr7g018600, Medtr7g021040, Medtr7g021290, Medtr7g021580, Medtr7g024880, Medtr7g026320, Medtr7g026530, Medtr7g026550, Medtr7g027595, Medtr7g029185, Medtr7g032630, Medtr7g032790, Medtr7g033690, Medtr7g034095, Medtr7g035455, Medtr7g050450, Medtr7g051130, Medtr7g052300, Medtr7g055787, Medtr7g055953, Medtr7g056533, Medtr7g056657,
Medtr7g056753, Medtr7g057130, Medtr7g058660, Medtr7g058770, Medtr7g060560, Medtr7g061140, Medtr7g061330, Medtr7g061930, Medtr7g064050, Medtr7g064160, Medtr7g064770, Medtr7g065840, Medtr7g066320, Medtr7g066610, Medtr7g066640, Medtr7g067750, Medtr7g067880, Medtr7g069950, Medtr7g070090, Medtr7g070370, Medtr7g070480, Medtr7g070645, Medtr7g073380, Medtr7g074140, Medtr7g075420,
Medtr7g076110, Medtr7g076703, Medtr7g076780, Medtr7g076910, Medtr7g079610, Medtr7g080113, Medtr7g080117, Medtr7g080930, Medtr7g081725, Medtr7g082730, Medtr7g083140, Medtr7g084170, Medtr7g085050, Medtr7g085055, Medtr7g085960, Medtr7g086790, Medtr7g090010, Medtr7g090260, Medtr7g090765, Medtr7g091490, Medtr7g091690, Medtr7g093290, Medtr7g095310, Medtr7g096330, Medtr7g096970,
Medtr7g099885, Medtr7g099960, Medtr7g101000, Medtr7g102610, Medtr7g105250, Medtr7g106050, Medtr7g108420, Medtr7g110180, Medtr7g110310, Medtr7g110630, Medtr7g111530, Medtr7g112740, Medtr7g112930, Medtr7g115070, Medtr7g118040, Medtr7g446190, Medtr7g446450, Medtr7g490340, Medtr8g006690, Medtr8g007035, Medtr8g007285, Medtr8g007510, Medtr8g007545, Medtr8g008740, Medtr8g009680,
Medtr8g011575, Medtr8g011580, Medtr8g011760, Medtr8g011870, Medtr8g012410, Medtr8g013075, Medtr8g013080, Medtr8g013095, Medtr8g014190, Medtr8g014590, Medtr8g014670, Medtr8g018690, Medtr8g018790, Medtr8g018890, Medtr8g020300, Medtr8g020950, Medtr8g024270, Medtr8g027510, Medtr8g027540, Medtr8g030630, Medtr8g031270, Medtr8g031840, Medtr8g032850, Medtr8g033390, Medtr8g036075,
Medtr8g036660, Medtr8g037170, Medtr8g039540, Medtr8g040180, Medtr8g041910, Medtr8g042170, Medtr8g042640, Medtr8g042650, Medtr8g054490, Medtr8g061970, Medtr8g062030, Medtr8g062060, Medtr8g062750, Medtr8g063060, Medtr8g063320, Medtr8g063810, Medtr8g063950, Medtr8g064680, Medtr8g064760, Medtr8g065960, Medtr8g066900, Medtr8g068160, Medtr8g068340, Medtr8g069545, Medtr8g069555,
Medtr8g069610, Medtr8g069675, Medtr8g070990, Medtr8g073030, Medtr8g073345, Medtr8g073700, Medtr8g074720, Medtr8g077620, Medtr8g078690, Medtr8g079130, Medtr8g079540, Medtr8g080700, Medtr8g080800, Medtr8g081130, Medtr8g088580, Medtr8g088840, Medtr8g089925, Medtr8g090280, Medtr8g090330, Medtr8g091680, Medtr8g091850, Medtr8g091860, Medtr8g093000, Medtr8g093460, Medtr8g094180,
Medtr8g094970, Medtr8g098930, Medtr8g099320, Medtr8g099785, Medtr8g101900, Medtr8g102480, Medtr8g102600, Medtr8g102840, Medtr8g103220, Medtr8g103850, Medtr8g103930, Medtr8g105700, Medtr8g107500, Medtr8g107555, Medtr8g442260, Medtr8g445160, Medtr8g445380, Medtr8g446440, Medtr8g446830, Medtr8g463930, Medtr8g463940, Medtr8g464010, Medtr8g464210, Medtr8g467590
